Organism: Musa acuminata
Source: MapMan bin assignment (PLAZA 5.0)

Genes assigned to this bin (1):
- Ma04_g08770

MapMan bin: Chromatin organisation > nucleosome remodeling > SWR1 chromatin remodeling complex > SWR1/NuA4-complexes shared module > recruitment factor component SWC4
Identifier: 12.4.4.7.3
Parent bin: Chromatin organisation > nucleosome remodeling > SWR1 chromatin remodeling complex > SWR1/NuA4-complexes shared module
